One subsystem of Gut microbiome atlas model msp_1378, a genome-scale metabolic model of unclassified Oscillibacter (metagenomic species pangenome msp_1378): 11 reactions.
The model file names no subsystems; reactions are grouped by the subsystem or pathway that their identifiers have in BiGG, VMH, KEGG or MetaCyc, so a group may be only a fragment of its pathway.

1. Hexosaminidase, EC 3.2.1.52
   H2O + Chitobiose → 2 N-Acetyl-D-glucosamine  (cytosol)

2. N-Acetylneuraminate pyruvate-lyase, EC 4.1.3.3
   Neu5Ac ⇌ Pyruvate + N-Acetyl-D-mannosamine  (cytosol)

3. N-Acetyl-D-glucosamine-6-phosphate amidohydrolase, EC 3.5.1.25
   H2O + N-Acetyl-D-glucosamine 6-phosphate → Acetate + D-Glucosamine phosphate  (cytosol)

4. D-Glucosamine 1-phosphate 1,6-phosphomutase, EC 5.4.2.10, 5.4.2.2
   D-Glucosamine1-phosphate ⇌ D-Glucosamine phosphate  (cytosol)

5. Acetyl-CoA:D-glucosamine-1-phosphate N-acetyltransferase, EC 2.3.1.157, 2.3.1.4
   Acetyl-CoA + D-Glucosamine1-phosphate → CoA + H+ + N-Acetyl-D-glucosamine1-phosphate  (cytosol)

6. UTP:N-acetyl-alpha-D-glucosamine-1-phosphate uridylyltransferase, EC 2.7.7.23
   UTP + N-Acetyl-D-glucosamine1-phosphate ⇌ PPi + UDP-N-acetylglucosamine  (cytosol)

7. UDP-N-acetyl-D-glucosamine 2-epimerase, EC 5.1.3.14
   UDP-N-acetylglucosamine ⇌ UDP-N-acetyl-D-mannosamine  (cytosol)

8. rxn01953, EC 3.1.4.-, 5.1.3.14
   H2O + UDP-N-acetyl-D-mannosamine → UDP + N-Acetyl-D-mannosamine  (cytosol)

9. Phosphoenolpyruvate:UDP-N-acetyl-D-glucosamine, EC 2.5.1.7
   UDP-N-acetylglucosamine + Phosphoenolpyruvate ⇌ Phosphate + H+ + UDP-N-acetylglucosamine enolpyruvate  (cytosol)

10. UDP-N-acetylmuramate:NADP+ oxidoreductase, EC 1.1.1.158
   NADH + H+ + UDP-N-acetylglucosamine enolpyruvate → NAD + UDP-MurNAc  (cytosol)

11. UDP-N-acetylmuramate:NADP+ oxidoreductase, EC 1.1.1.158
   NADPH + H+ + UDP-N-acetylglucosamine enolpyruvate → NADP + UDP-MurNAc  (cytosol)

Subsystem: Amino sugar and nucleotide sugar metabolism